Organism: SAR86 cluster bacterium SAR86E. Proteins placed by automatic annotation (unreviewed entries).

Sub-pathway: (S)-dihydroorotate from bicarbonate
Step 1 of 3: carbamoyl-phosphate synthase (glutamine-hydrolyzing) (EC 6.3.5.5); glutaminase (EC 3.5.1.2). Genes: carA (B273_1282, K6G5V7)
  hydrogencarbonate + L-glutamine + 2 ATP + H2O = carbamoyl phosphate + L-glutamate + 2 ADP + phosphate + 2 H(+) [RHEA:18633]
  L-glutamine + H2O = L-glutamate + NH4(+) [RHEA:15889]
Step 1 of 3: carbamoyl-phosphate synthase (glutamine-hydrolyzing) (EC 6.3.5.5); carbamoyl-phosphate synthase (ammonia) (EC 6.3.4.16). Genes: carB (B273_1283, K6GH93)
  hydrogencarbonate + L-glutamine + 2 ATP + H2O = carbamoyl phosphate + L-glutamate + 2 ADP + phosphate + 2 H(+) [RHEA:18633]
  hydrogencarbonate + NH4(+) + 2 ATP = carbamoyl phosphate + 2 ADP + phosphate + 2 H(+) [RHEA:18029]
Step 2 of 3: aspartate carbamoyltransferase (EC 2.1.3.2). Genes: pyrB (B273_0760, K6H065)
  carbamoyl phosphate + L-aspartate = N-carbamoyl-L-aspartate + phosphate + H(+) [RHEA:20013]

Sub-pathway: orotate from (S)-dihydroorotate (quinone route)
Step 1 of 1: dihydroorotate dehydrogenase (quinone) (EC 1.3.5.2). Genes: pyrD (B273_0543, K6GGP2)
  (S)-dihydroorotate + a quinone = orotate + a quinol [RHEA:30187]

Sub-pathway: UMP from orotate
Step 1 of 2: orotate phosphoribosyltransferase (EC 2.4.2.10). Genes: pyrE (B273_0758, K6GFX6)
  orotidine 5'-phosphate + diphosphate = orotate + 5-phospho-alpha-D-ribose 1-diphosphate [RHEA:10380]
Step 2 of 2: orotidine-5'-phosphate decarboxylase (EC 4.1.1.23). Genes: pyrF (B273_0631, K6G3Z6)
  orotidine 5'-phosphate + H(+) = UMP + CO2 [RHEA:11596]

Pathway: UMP biosynthesis via de novo pathway (pyrimidine metabolism) in SAR86 cluster bacterium SAR86E.
